Clusters of the STRING functional association network
Organism: Xanthomonas translucens pv. undulosa

Pilus assembly: AKK68072.1, AKK68073.1, AKK68074.1, AKK68075.1, AKK68076.1
Protein targeting: secE, secY, ffh, secG, ftsY, secA
Type IV pilus, and Type IV pilus assembly: AKK68695.1, AKK68696.1, pilO, AKK68698.1, AKK68699.1
Type II/IV secretion system protein, and Type II secretion system (T2SS), protein F: AKK68384.1, AKK68385.1, pilB, AKK68602.1, AKK68603.1
Protein transport across the cell outer membrane, and Fimbrial assembly protein (PilN): AKK68922.1, AKK68923.1, AKK68924.1, AKK68925.1, AKK68926.1, AKK68927.1, AKK68928.1, AKK68929.1, gspH, gspG, AKK68932.1, gspE, AKK69493.1
Prokaryotic N-terminal methylation site, and Protein transporter activity: AKK68925.1, AKK68927.1, AKK68928.1, AKK68929.1, gspH
Mixed, incl. Horizontal gene transfer, and Subunit ChlI of Mg-chelatase: AKK66303.1, AKK66309.1, AKK66310.1, AKK66420.1, AKK67622.1, AKK68339.1
Mixed, incl. Sodium:dicarboxylate symporter family, and Von Willebrand factor (vWF) type A domain: AKK66107.1, mgtE, AKK68688.1, AKK68689.1, AKK68690.1, AKK68691.1, AKK68692.1, AKK68693.1, AKK68694.1, AKK68767.1
Von Willebrand factor (vWF) type A domain, and Protein of unknown function DUF58: AKK68689.1, AKK68690.1, AKK68691.1, AKK68692.1, AKK68693.1
Mixed, incl. MOSC domain, and DHHA1 domain: AKK67758.1, AKK67759.1, greA, AKK67762.1, AKK67765.1, AKK67766.1
Mixed, incl. Ami_2, and MOSC domain: rlmKL, AKK68137.1, AKK68138.1, AKK68139.1, AKK68140.1, AKK68141.1
Mostly uncharacterized, incl. RDD family, and Regulation of molecular function: AKK66243.1, AKK66271.1, AKK66280.1, AKK66281.1, AKK66282.1, AKK66283.1, AKK66284.1, AKK66285.1, AKK66315.1, AKK66418.1, mdoH, AKK66530.1, AKK66531.1, AKK66532.1, AKK66738.1, AKK66814.1, AKK67067.1, AKK67068.1, AKK67069.1, AKK67200.1, AKK67339.1, AKK67501.1, AKK68015.1, AKK68016.1, AKK68017.1, AKK68019.1, AKK68027.1, AKK68028.1, AKK68030.1, AKK68209.1, AKK68380.1, AKK68382.1, AKK68383.1, AKK68661.1, AKK68662.1, AKK68770.1, AKK68839.1, AKK68840.1, AKK68856.1, AKK69044.1, AKK69091.1, AKK69092.1, AKK69093.1, AKK69095.1, AKK69133.1, AKK69134.1, AKK69135.1, AKK69293.1, AKK69319.1, trpS, AKK69321.1, opgD, AKK69501.1, AKK69502.1, AKK69503.1, AKK69504.1, mutM, AKK69508.1, AKK69509.1
Mostly uncharacterized, incl. RDD family, and Regulation of molecular function: AKK66243.1, AKK66271.1, AKK66280.1, AKK66281.1, AKK66282.1, AKK66283.1, AKK66284.1, AKK66285.1, AKK66315.1, AKK66418.1, AKK66530.1, AKK66531.1, AKK66532.1, AKK66738.1, AKK66814.1, AKK67067.1, AKK67068.1, AKK67069.1, AKK67200.1, AKK67339.1, AKK67501.1, AKK68015.1, AKK68016.1, AKK68017.1, AKK68019.1, AKK68027.1, AKK68028.1, AKK68030.1, AKK68209.1, AKK68380.1, AKK68382.1, AKK68383.1, AKK68661.1, AKK68662.1, AKK68770.1, AKK68839.1, AKK68840.1, AKK68856.1, AKK69044.1, AKK69091.1, AKK69092.1, AKK69093.1, AKK69095.1, AKK69133.1, AKK69134.1, AKK69135.1, AKK69293.1, AKK69319.1, trpS, AKK69321.1
Mostly uncharacterized, incl. RDD family, and Regulation of molecular function: AKK66243.1, AKK66271.1, AKK66280.1, AKK66281.1, AKK66282.1, AKK66283.1, AKK66284.1, AKK66285.1, AKK66315.1, AKK66418.1, AKK66814.1, AKK67067.1, AKK67068.1, AKK67069.1, AKK67200.1, AKK67339.1, AKK67501.1, AKK68015.1, AKK68016.1, AKK68017.1, AKK68019.1, AKK68027.1, AKK68028.1, AKK68030.1, AKK68209.1, AKK68380.1, AKK68382.1, AKK68383.1, AKK68661.1, AKK68662.1, AKK68770.1, AKK68856.1, AKK69044.1, AKK69091.1, AKK69092.1, AKK69093.1, AKK69095.1, AKK69133.1, AKK69134.1, AKK69135.1, AKK69319.1, trpS, AKK69321.1
Mostly uncharacterized, incl. Peptidase S1, PA clan, chymotrypsin-like fold, and Glycerolipid metabolism: AKK66271.1, AKK66315.1, AKK67067.1, AKK67068.1, AKK67069.1, AKK67339.1, AKK67501.1, AKK68015.1, AKK68016.1, AKK68017.1, AKK68019.1, AKK68027.1, AKK68028.1, AKK68030.1, AKK68380.1, AKK68382.1, AKK68383.1, AKK68770.1, AKK68856.1, AKK69044.1, AKK69091.1, AKK69092.1, AKK69093.1, AKK69095.1, AKK69133.1, AKK69134.1, AKK69135.1
Mostly uncharacterized, incl. Peptidase S1, PA clan, chymotrypsin-like fold, and Glycerolipid metabolism: AKK66271.1, AKK66315.1, AKK67067.1, AKK67068.1, AKK67069.1, AKK67339.1, AKK67501.1, AKK68015.1, AKK68016.1, AKK68017.1, AKK68019.1, AKK68027.1, AKK68028.1, AKK68030.1, AKK68770.1, AKK68856.1, AKK69044.1, AKK69091.1, AKK69092.1, AKK69093.1, AKK69095.1
Mostly uncharacterized, incl. Patatin-like phospholipase, and Sister chromatid cohesion: AKK66271.1, AKK67069.1, AKK67501.1, AKK68015.1, AKK68016.1, AKK68017.1, AKK68019.1, AKK68027.1, AKK68028.1, AKK68030.1, AKK68856.1
Mixed, incl. Patatin-like phospholipase, and Sister chromatid cohesion: AKK67501.1, AKK68015.1, AKK68016.1, AKK68017.1, AKK68019.1, AKK68030.1
Mixed, incl. Lipase (class 3), and Peptidase S1, PA clan, chymotrypsin-like fold: AKK67067.1, AKK67068.1, AKK67339.1, AKK69091.1, AKK69092.1, AKK69093.1, AKK69095.1
Mixed, incl. RDD family, and Peptidase regulator activity: AKK66243.1, AKK66280.1, AKK66281.1, AKK66282.1, AKK66283.1, AKK66284.1, AKK66285.1, AKK66418.1, AKK66814.1, AKK67200.1, AKK68209.1, AKK68661.1, AKK68662.1, AKK69319.1, trpS, AKK69321.1
Mixed, incl. ADP binding, and Peptidase regulator activity: AKK66280.1, AKK66281.1, AKK66282.1, AKK66283.1, AKK66284.1, AKK66285.1, AKK66814.1, AKK68209.1, AKK68661.1, AKK68662.1
Aminoacyl-tRNA biosynthesis: argS, tyrS, glnS, aspS, ileS, metG, leuS, cysS, hisS, thrS, pheS, pheT, serS, asnS, gltX, valS, proS
Mixed, incl. Von Willebrand factor (vWF) type A domain, and RDD family: AKK66280.1, AKK66282.1, AKK66283.1, AKK66284.1, AKK66285.1
Aminoacyl-tRNA biosynthesis: argS, tyrS, glnS, ileS, metG, leuS, pheS, pheT, asnS, gltX, proS
Mixed, incl. MutM-like, N-terminal, and Protein serine/threonine phosphatase activity: AKK69501.1, AKK69502.1, AKK69503.1, AKK69504.1, mutM
aminoacyl-tRNA editing activity, and arginyl-tRNA aminoacylation: argS, ileS, metG, leuS, proS
Glycerophospholipid metabolism, and Serine aminopeptidase, S33: cls, gpsA, AKK66593.1, AKK66638.1, AKK66965.1, psd, AKK67488.1, pgsA, AKK67710.1, AKK67750.1, AKK68609.1, pssA, AKK69180.1, AKK69181.1, AKK69182.1, AKK69183.1, AKK69184.1, AKK69185.1, AKK69215.1, AKK69389.1, cls-2, plsB
Glycerophospholipid metabolism: cls, gpsA, AKK66593.1, AKK66638.1, psd, AKK67488.1, pgsA, AKK67710.1, AKK67750.1, AKK68609.1, pssA, AKK69215.1, AKK69389.1, cls-2, plsB
Glycerophospholipid metabolism: cls, AKK66638.1, psd, AKK67488.1, pgsA, AKK67710.1, AKK68609.1, pssA, AKK69215.1, cls-2
CDP-alcohol phosphatidyltransferase, and alpha-Linolenic acid metabolism: psd, AKK67488.1, pgsA, AKK67710.1, pssA
Phosphatidylglycerol metabolic process, and Phosphoesterase family: cls, AKK66638.1, AKK68609.1, AKK69215.1, cls-2
Phospholipid metabolism: gpsA, AKK66593.1, AKK67750.1, AKK69389.1, plsB
Mixed, incl. Cytidylyltransferase family, and Serine aminopeptidase, S33: AKK69181.1, AKK69182.1, AKK69183.1, AKK69184.1, AKK69185.1
Mixed, incl. TonB-dependent Receptor Plug Domain, and Aminopeptidase activity: AKK66006.1, AKK66025.1, AKK66037.1, AKK66067.1, AKK66068.1, AKK66069.1, AKK66070.1, AKK66242.1, AKK66336.1, AKK66337.1, AKK66343.1, AKK66373.1, AKK66529.1, AKK66632.1, AKK66633.1, AKK66707.1, AKK66725.1, AKK66727.1, AKK66812.1, AKK66898.1, AKK66962.1, AKK67070.1, AKK67133.1, AKK67191.1, AKK67193.1, AKK67196.1, AKK67284.1, AKK67286.1, AKK67343.1, AKK68080.1, AKK68219.1, AKK68250.1, AKK68251.1, AKK68252.1, AKK68253.1, AKK68254.1, AKK68303.1, AKK68377.1, AKK68421.1, AKK68455.1, AKK68457.1, AKK68554.1, AKK68608.1, pepQ, AKK68804.1, AKK68813.1, AKK68824.1, AKK68954.1, AKK69151.1, AKK69158.1, AKK69159.1, AKK69225.1, AKK69318.1, AKK69362.1, AKK69369.1, AKK69397.1, AKK69415.1, AKK69455.1, AKK69465.1
Mixed, incl. TonB-dependent Receptor Plug Domain, and Aminopeptidase activity: AKK66006.1, AKK66025.1, AKK66037.1, AKK66067.1, AKK66068.1, AKK66069.1, AKK66070.1, AKK66242.1, AKK66336.1, AKK66337.1, AKK66343.1, AKK66373.1, AKK66529.1, AKK66632.1, AKK66633.1, AKK66707.1, AKK66725.1, AKK66727.1, AKK66812.1, AKK66898.1, AKK66962.1, AKK67070.1, AKK67133.1, AKK67191.1, AKK67193.1, AKK67196.1, AKK67284.1, AKK67286.1, AKK67343.1, AKK68080.1, AKK68219.1, AKK68303.1, AKK68377.1, AKK68421.1, AKK68455.1, AKK68457.1, AKK68554.1, AKK68608.1, pepQ, AKK68804.1, AKK68813.1, AKK68824.1, AKK68954.1, AKK69151.1, AKK69158.1, AKK69159.1, AKK69225.1, AKK69318.1, AKK69362.1, AKK69369.1, AKK69397.1, AKK69415.1, AKK69455.1, AKK69465.1
TonB box, and Aminopeptidase activity: AKK66025.1, AKK66037.1, AKK66067.1, AKK66068.1, AKK66069.1, AKK66070.1, AKK66242.1, AKK66336.1, AKK66343.1, AKK66373.1, AKK66632.1, AKK66633.1, AKK66707.1, AKK66725.1, AKK66727.1, AKK66812.1, AKK66898.1, AKK66962.1, AKK67070.1, AKK67133.1, AKK67191.1, AKK67196.1, AKK67284.1, AKK67286.1, AKK67343.1, AKK68219.1, AKK68303.1, AKK68377.1, AKK68421.1, AKK68455.1, AKK68457.1, AKK68554.1, AKK68608.1, AKK68824.1, AKK69151.1, AKK69318.1, AKK69362.1, AKK69369.1, AKK69415.1, AKK69455.1, AKK69465.1
Mixed, incl. TonB dependent receptor, and PA domain: AKK66037.1, AKK66242.1, AKK66336.1, AKK66373.1, AKK66632.1, AKK66633.1, AKK66727.1, AKK66898.1, AKK66962.1, AKK67133.1, AKK67191.1, AKK67196.1, AKK67286.1, AKK68219.1, AKK68303.1, AKK68377.1, AKK68421.1, AKK68608.1, AKK69151.1, AKK69318.1, AKK69415.1
Mixed, incl. TonB-dependent receptor, plug domain, and M61 glycyl aminopeptidase: AKK66037.1, AKK66632.1, AKK66633.1, AKK66898.1, AKK66962.1, AKK67133.1, AKK67191.1, AKK68377.1, AKK68421.1, AKK68608.1, AKK69151.1
TonB-dependent receptor, plug domain, and Cation/H+ exchanger: AKK66037.1, AKK66898.1, AKK67133.1, AKK67191.1, AKK68421.1, AKK69151.1
Mixed, incl. M61 glycyl aminopeptidase, and Peptidase family M1 domain: AKK66632.1, AKK66633.1, AKK66962.1, AKK68377.1, AKK68608.1
